Purine metabolism - Kaistella daneshvariae
KEGG pathway kda00230
Organism: Kaistella daneshvariae (Prokaryotes > Bacteria > Bacteroidota > Kaistella)
The steps and any description are KEGG's general ones. This genome's genes are matched to them by orthology.
Class: Metabolism > Nucleotide metabolism

De novo purine biosynthesis, PRPP + glutamine => IMP (module M00048, complete in this genome):
Step 1: 5-Phospho-alpha-D-ribose 1-diphosphate + L-Glutamine => 5-Phosphoribosylamine. 5-Phosphoribosylamine + Diphosphate + L-Glutamate <=> L-Glutamine + 5-Phospho-alpha-D-ribose 1-diphosphate + H2O (R01072, EC 2.4.2.14). Catalysed by amidophosphoribosyltransferase: EIB71_00515.
Step 2: 5-Phosphoribosylamine => 5'-Phosphoribosylglycinamide. ATP + 5-Phosphoribosylamine + Glycine <=> ADP + Orthophosphate + 5'-Phosphoribosylglycinamide (R04144, EC 6.3.4.13). Catalysed by phosphoribosylamine---glycine ligase: purD (EIB71_01055).
Step 3: 5'-Phosphoribosylglycinamide => 5'-Phosphoribosyl-N-formylglycinamide. 10-Formyltetrahydrofolate + 5'-Phosphoribosylglycinamide <=> Tetrahydrofolate + 5'-Phosphoribosyl-N-formylglycinamide (R04325, EC 2.1.2.2). Catalysed by phosphoribosylglycinamide formyltransferase 1: purN (EIB71_01070).
Step 4: 5'-Phosphoribosyl-N-formylglycinamide => 2-(Formamido)-N1-(5'-phosphoribosyl)acetamidine. ATP + 5'-Phosphoribosyl-N-formylglycinamide + L-Glutamine + H2O <=> ADP + Orthophosphate + 2-(Formamido)-N1-(5'-phosphoribosyl)acetamidine + L-Glutamate (R04463, EC 6.3.5.3). Catalysed by phosphoribosylformylglycinamidine synthase: EIB71_00535.
Step 5: 2-(Formamido)-N1-(5'-phosphoribosyl)acetamidine => Aminoimidazole ribotide. ATP + 2-(Formamido)-N1-(5'-phosphoribosyl)acetamidine <=> ADP + Orthophosphate + Aminoimidazole ribotide (R04208, EC 6.3.3.1). Catalysed by phosphoribosylformylglycinamidine cyclo-ligase: EIB71_01075.
Step 6: Aminoimidazole ribotide => 5-Carboxyamino-1-(5-phospho-D-ribosyl)imidazole. ATP + Aminoimidazole ribotide + HCO3- <=> ADP + Orthophosphate + 5-Carboxyamino-1-(5-phospho-D-ribosyl)imidazole (R07404, EC 6.3.4.18). Catalysed by 5-(carboxyamino)imidazole ribonucleotide synthase: EIB71_07635.
Step 7: 5-Carboxyamino-1-(5-phospho-D-ribosyl)imidazole <=> 1-(5-Phospho-D-ribosyl)-5-amino-4-imidazolecarboxylate (R07405, EC 5.4.99.18). Catalysed by 5-(carboxyamino)imidazole ribonucleotide mutase: purE (EIB71_07655).
Step 8: 1-(5-Phospho-D-ribosyl)-5-amino-4-imidazolecarboxylate <=> 1-(5'-Phosphoribosyl)-5-amino-4-(N-succinocarboxamide)-imidazole. ATP + 1-(5-Phospho-D-ribosyl)-5-amino-4-imidazolecarboxylate + L-Aspartate <=> ADP + Orthophosphate + 1-(5'-Phosphoribosyl)-5-amino-4-(N-succinocarboxamide)-imidazole (R04591, EC 6.3.2.6). Catalysed by phosphoribosylaminoimidazole-succinocarboxamide synthase: EIB71_00520.
Step 9: 1-(5'-Phosphoribosyl)-5-amino-4-(N-succinocarboxamide)-imidazole <=> 1-(5'-Phosphoribosyl)-5-amino-4-imidazolecarboxamide. 1-(5'-Phosphoribosyl)-5-amino-4-(N-succinocarboxamide)-imidazole <=> Fumarate + 1-(5'-Phosphoribosyl)-5-amino-4-imidazolecarboxamide (R04559, EC 4.3.2.2). Catalysed by adenylosuccinate lyase: EIB71_00540.
Step 10: 1-(5'-Phosphoribosyl)-5-amino-4-imidazolecarboxamide => 1-(5'-Phosphoribosyl)-5-formamido-4-imidazolecarboxamide. 10-Formyltetrahydrofolate + 1-(5'-Phosphoribosyl)-5-amino-4-imidazolecarboxamide <=> Tetrahydrofolate + 1-(5'-Phosphoribosyl)-5-formamido-4-imidazolecarboxamide (R04560, EC 2.1.2.3). Catalysed by phosphoribosylaminoimidazolecarboxamide formyltransferase / IMP cyclohydrolase: purH (EIB71_01060).
Step 11: 1-(5'-Phosphoribosyl)-5-formamido-4-imidazolecarboxamide <=> IMP. IMP + H2O <=> 1-(5'-Phosphoribosyl)-5-formamido-4-imidazolecarboxamide (R01127, EC 3.5.4.10). Catalysed by phosphoribosylaminoimidazolecarboxamide formyltransferase / IMP cyclohydrolase: purH.

Guanine ribonucleotide biosynthesis, IMP => GDP,GTP (module M00050, complete in this genome):
Step 1: IMP => Xanthosine 5'-phosphate. IMP + NAD+ + H2O <=> Xanthosine 5'-phosphate + NADH + H+ (R01130, EC 1.1.1.205). Catalysed by IMP dehydrogenase: guaB (EIB71_06615).
Step 2: Xanthosine 5'-phosphate => GMP. ATP + Xanthosine 5'-phosphate + Ammonia <=> AMP + Diphosphate + GMP (R01230, EC 6.3.5.2). Catalysed by GMP synthase (glutamine-hydrolysing): EIB71_01050. Alternatively: ATP + Xanthosine 5'-phosphate + L-Glutamine + H2O <=> AMP + Diphosphate + GMP + L-Glutamate (R01231, EC 6.3.5.2). Catalysed by GMP synthase (glutamine-hydrolysing): EIB71_01050.
Step 3: GMP <=> GDP. ATP + GMP <=> ADP + GDP (R00332, EC 2.7.4.8). Catalysed by guanylate kinase: EIB71_02720.
Step 4: GDP <=> GTP. ATP + GDP <=> ADP + GTP (R00330, EC 2.7.4.6). Catalysed by nucleoside-diphosphate kinase: EIB71_10095.

Adenine ribonucleotide biosynthesis, IMP => ADP,ATP (module M00049, complete in this genome):
Step 1: IMP => N6-(1,2-Dicarboxyethyl)-AMP. GTP + IMP + L-Aspartate <=> GDP + Orthophosphate + N6-(1,2-Dicarboxyethyl)-AMP (R01135, EC 6.3.4.4). Catalysed by adenylosuccinate synthase: EIB71_00695.
Step 2: N6-(1,2-Dicarboxyethyl)-AMP => AMP. N6-(1,2-Dicarboxyethyl)-AMP <=> Fumarate + AMP (R01083, EC 4.3.2.2). Catalysed by adenylosuccinate lyase: EIB71_00540.
Step 3: AMP <=> ADP. ATP + AMP <=> 2 ADP (R00127, EC 2.7.4.3). Catalysed by adenylate kinase: EIB71_00705.
Step 4: ADP <=> ATP. ATP + NDP <=> ADP + Nucleoside triphosphate (R00331, EC 2.7.4.6). Catalysed by nucleoside-diphosphate kinase: EIB71_10095.

Deoxyribonucleotide biosynthesis, ADP/GDP/CDP/UDP => dATP/dGTP/dCTP/dUTP (module M00053, complete in this genome):
Step 1: ADP => dADP. dADP + Thioredoxin disulfide + H2O <=> Thioredoxin + ADP (R02017, EC 1.17.4.1). Catalysed by ribonucleoside-diphosphate reductase alpha chain: EIB71_01770, EIB71_10845; ribonucleoside-diphosphate reductase beta chain: EIB71_01780.
Step 2: dADP <=> dATP. ATP + dADP <=> ADP + dATP (R01137, EC 2.7.4.6). Catalysed by nucleoside-diphosphate kinase: EIB71_10095.
Step 3: New starting compound: GDP => dGDP. dGDP + Thioredoxin disulfide + H2O <=> GDP + Thioredoxin (R02019, EC 1.17.4.1). Catalysed by ribonucleoside-diphosphate reductase alpha chain: EIB71_01770, EIB71_10845; ribonucleoside-diphosphate reductase beta chain: EIB71_01780.
Step 4: dGDP <=> dGTP. ATP + dGDP <=> ADP + dGTP (R01857, EC 2.7.4.6). Catalysed by nucleoside-diphosphate kinase: EIB71_10095.
Step 5: New starting compound: CDP => dCDP. dCDP + Thioredoxin disulfide + H2O <=> Thioredoxin + CDP (R02024, EC 1.17.4.1). Catalysed by ribonucleoside-diphosphate reductase alpha chain: EIB71_01770, EIB71_10845; ribonucleoside-diphosphate reductase beta chain: EIB71_01780.
Step 6: dCDP => dCTP. ATP + dCDP <=> ADP + dCTP (R02326, EC 2.7.4.6). Catalysed by nucleoside-diphosphate kinase: EIB71_10095.
Step 7: New starting compound: UDP => dUDP. dUDP + Thioredoxin disulfide + H2O <=> Thioredoxin + UDP (R02018, EC 1.17.4.1). Catalysed by ribonucleoside-diphosphate reductase alpha chain: EIB71_01770, EIB71_10845; ribonucleoside-diphosphate reductase beta chain: EIB71_01780.
Step 8: dUDP => dUTP. ATP + dUDP <=> ADP + dUTP (R02331, EC 2.7.4.6). Catalysed by nucleoside-diphosphate kinase: EIB71_10095.

Guanine ribonucleotide degradation, GMP => Urate (module M00959, partly present):
Step 1: GMP => Guanosine. GMP + H2O <=> Guanosine + Orthophosphate (R01227, EC 3.1.3.5). Catalysed by 5'-nucleotidase: EIB71_01565; 5'/3'-nucleotidase: surE (EIB71_04530).
Step 2: Guanosine <=> Guanine. Guanosine + Orthophosphate <=> Guanine + alpha-D-Ribose 1-phosphate (R02147, EC 2.4.2.1). Catalysed by purine-nucleoside phosphorylase: EIB71_06755; purine-nucleoside phosphorylase: deoD (EIB71_05780).
Step 3: Guanine => Xanthine. Reaction R01676. No gene is listed for this step.
Step 4: Xanthine => Urate. Reaction R02103 or R02107. No gene is listed for this step.

Further reactions:
* IMP => Inosine. IMP + H2O <=> Inosine + Orthophosphate (R01126, EC 3.1.3.5). Catalysed by 5'-nucleotidase: EIB71_01565; 5'/3'-nucleotidase: surE.
* AMP => Adenosine. AMP + H2O <=> Adenosine + Orthophosphate (R00183, EC 3.1.3.5). Catalysed by 5'-nucleotidase: EIB71_01565; 5'/3'-nucleotidase: surE.
* Inosine <=> Hypoxanthine. Inosine + Orthophosphate <=> Hypoxanthine + alpha-D-Ribose 1-phosphate (R01863, EC 2.4.2.1). Catalysed by purine-nucleoside phosphorylase: EIB71_06755; purine-nucleoside phosphorylase: deoD.
* 5-Hydroxyisourate => 5-Hydroxy-2-oxo-4-ureido-2,5-dihydro-1H-imidazole-5-carboxylate. 5-Hydroxyisourate + H2O <=> 5-Hydroxy-2-oxo-4-ureido-2,5-dihydro-1H-imidazole-5-carboxylate (R06601, EC 3.5.2.17). Catalysed by 5-hydroxyisourate hydrolase: uraH (EIB71_07850).
* D-Ribose 5-phosphate => 5-Phospho-alpha-D-ribose 1-diphosphate. ATP + D-Ribose 5-phosphate <=> AMP + 5-Phospho-alpha-D-ribose 1-diphosphate (R01049, EC 2.7.6.1). Catalysed by ribose-phosphate pyrophosphokinase: prs (EIB71_04770).
* 1-(5'-Phosphoribosyl)-5-amino-4-imidazolecarboxamide <=> 5-Amino-4-imidazolecarboxyamide. 1-(5'-Phosphoribosyl)-5-amino-4-imidazolecarboxamide + Diphosphate <=> 5-Amino-4-imidazolecarboxyamide + 5-Phospho-alpha-D-ribose 1-diphosphate (R04378, EC 2.4.2.7). Catalysed by adenine phosphoribosyltransferase: EIB71_03830.
* Hypoxanthine => IMP. IMP + Diphosphate <=> Hypoxanthine + 5-Phospho-alpha-D-ribose 1-diphosphate (R01132, EC 2.4.2.8). Catalysed by hypoxanthine phosphoribosyltransferase: EIB71_00700.
* Adenine <=> Deoxyadenosine. Deoxyadenosine + Orthophosphate <=> Adenine + 2-Deoxy-D-ribose 1-phosphate (R02557, EC 2.4.2.1). Catalysed by purine-nucleoside phosphorylase: EIB71_06755; purine-nucleoside phosphorylase: deoD.
* Deoxyadenosine => dAMP. ATP + Deoxyadenosine <=> ADP + dAMP (R02089, EC 2.7.1.76). Catalysed by deoxyadenosine/deoxycytidine kinase: EIB71_09380.
* dAMP <=> dADP. ATP + dAMP <=> ADP + dADP (R01547, EC 2.7.4.3). Catalysed by adenylate kinase: EIB71_00705.
* dAMP <=> Deoxyadenosine. dAMP + H2O <=> Deoxyadenosine + Orthophosphate (R02088, EC 3.1.3.5). Catalysed by 5'-nucleotidase: EIB71_01565; 5'/3'-nucleotidase: surE.
* Deoxyinosine <=> Hypoxanthine. Deoxyinosine + Orthophosphate <=> Hypoxanthine + 2-Deoxy-D-ribose 1-phosphate (R02748, EC 2.4.2.1). Catalysed by purine-nucleoside phosphorylase: EIB71_06755; purine-nucleoside phosphorylase: deoD.
* AMP <=> Adenine. AMP + Diphosphate <=> Adenine + 5-Phospho-alpha-D-ribose 1-diphosphate (R00190, EC 2.4.2.7). Catalysed by adenine phosphoribosyltransferase: EIB71_03830.
* Adenosine <=> Adenine. Adenosine + Orthophosphate <=> Adenine + alpha-D-Ribose 1-phosphate (R01561, EC 2.4.2.1). Catalysed by purine-nucleoside phosphorylase: EIB71_06755; purine-nucleoside phosphorylase: deoD.
* Xanthine => Xanthosine 5'-phosphate. Xanthosine 5'-phosphate + Diphosphate <=> Xanthine + 5-Phospho-alpha-D-ribose 1-diphosphate (R02142, EC 2.4.2.8). Catalysed by hypoxanthine phosphoribosyltransferase: EIB71_00700.
* Xanthosine 5'-phosphate => Xanthosine. Xanthosine 5'-phosphate + H2O <=> Xanthosine + Orthophosphate (R02719, EC 3.1.3.5). Catalysed by 5'-nucleotidase: EIB71_01565; 5'/3'-nucleotidase: surE.
* Xanthosine <=> Xanthine. Xanthosine + Orthophosphate <=> Xanthine + alpha-D-Ribose 1-phosphate (R02297, EC 2.4.2.1). Catalysed by purine-nucleoside phosphorylase: EIB71_06755; purine-nucleoside phosphorylase: deoD.
* GMP => IMP. IMP + Ammonia + NADP+ <=> GMP + NADPH + H+ (R01134, EC 1.7.1.7). Catalysed by GMP reductase: EIB71_04535.
* Guanine => GMP. GMP + Diphosphate <=> Guanine + 5-Phospho-alpha-D-ribose 1-diphosphate (R01229, EC 2.4.2.8). Catalysed by hypoxanthine phosphoribosyltransferase: EIB71_00700.
* dGTP => dGMP. dGTP + H2O <=> dGMP + Diphosphate (R01855, EC 3.6.1.-). Catalysed by XTP/dITP diphosphohydrolase: rdgB (EIB71_10755).
* dGMP <=> Deoxyguanosine. dGMP + H2O <=> Deoxyguanosine + Orthophosphate (R01968, EC 3.1.3.5). Catalysed by 5'-nucleotidase: EIB71_01565; 5'/3'-nucleotidase: surE.
* dGMP <=> dGDP. ATP + dGMP <=> ADP + dGDP (R02090, EC 2.7.4.8). Catalysed by guanylate kinase: EIB71_02720.
* N6-Succino-2-amino-2'-deoxyadenylate => dZMP. N6-Succino-2-amino-2'-deoxyadenylate <=> dZMP + Fumarate (R12851, EC 4.3.2.2). Catalysed by adenylosuccinate lyase: EIB71_00540.
* dZMP => dZDP. dZMP + ATP <=> dZDP + ADP (R12852, EC 2.7.4.8). Catalysed by guanylate kinase: EIB71_02720.
* dZDP => dZTP. dZDP + ATP <=> dZTP + ADP (R12853, EC 2.7.4.6). Catalysed by nucleoside-diphosphate kinase: EIB71_10095.
* Deoxyguanosine <=> Guanine. Deoxyguanosine + Orthophosphate <=> Guanine + 2-Deoxy-D-ribose 1-phosphate (R01969, EC 2.4.2.1). Catalysed by purine-nucleoside phosphorylase: EIB71_06755; purine-nucleoside phosphorylase: deoD.
* dGTP => Deoxyguanosine. dGTP + H2O <=> Deoxyguanosine + Triphosphate (R01856, EC 3.1.5.1). Catalysed by dGTPase: dgt (EIB71_08770).
* GTP => Guanosine 3'-diphosphate 5'-triphosphate. ATP + GTP <=> AMP + Guanosine 3'-diphosphate 5'-triphosphate (R00429, EC 2.7.6.5). Catalysed by GTP diphosphokinase / guanosine-3',5'-bis(diphosphate) 3'-diphosphatase: EIB71_09345.
* Guanosine 3'-diphosphate 5'-triphosphate <=> Guanosine 3',5'-bis(diphosphate). Guanosine 3'-diphosphate 5'-triphosphate + H2O <=> Guanosine 3',5'-bis(diphosphate) + Orthophosphate (R03409, EC 3.6.1.11, 3.6.1.40). Catalysed by exopolyphosphatase / guanosine-5'-triphosphate,3'-diphosphate pyrophosphatase: EIB71_07355.
* Guanosine 3',5'-bis(diphosphate) <=> GDP. Guanosine 3',5'-bis(diphosphate) + H2O <=> GDP + Diphosphate (R00336, EC 3.1.7.2). Catalysed by GTP diphosphokinase / guanosine-3',5'-bis(diphosphate) 3'-diphosphatase: EIB71_09345.
* IDP <=> ITP. ATP + IDP <=> ADP + ITP (R00722, EC 2.7.4.6). Catalysed by nucleoside-diphosphate kinase: EIB71_10095.
* ITP => IMP. ITP + H2O <=> IMP + Diphosphate (R00720, EC 3.6.1.66). Catalysed by XTP/dITP diphosphohydrolase: rdgB.
* alpha-D-Ribose 1-phosphate <=> D-Ribose 5-phosphate (R01057, EC 5.4.2.2). Catalysed by phosphoglucomutase: EIB71_09875.
* XTP => Xanthosine 5'-phosphate. XTP + H2O <=> Xanthosine 5'-phosphate + Diphosphate (R02720, EC 3.6.1.66). Catalysed by XTP/dITP diphosphohydrolase: rdgB.
* dIDP <=> dITP. ATP + dIDP <=> ADP + dITP (R03530, EC 2.7.4.6). Catalysed by nucleoside-diphosphate kinase: EIB71_10095.
* dITP => 2'-Deoxyinosine 5'-phosphate. dITP + H2O <=> 2'-Deoxyinosine 5'-phosphate + Diphosphate (R03531, EC 3.6.1.66). Catalysed by XTP/dITP diphosphohydrolase: rdgB.
* 3'-AMP => Adenosine. 3'-AMP + H2O <=> Adenosine + Orthophosphate (R01562, EC 3.1.3.6). Catalysed by 5'/3'-nucleotidase: surE.
* Guanosine 3'-phosphate => Guanosine. Guanosine 3'-phosphate + H2O <=> Guanosine + Orthophosphate (R02148, EC 3.1.3.6). Catalysed by 5'/3'-nucleotidase: surE.

Compounds on the reference map, across all species:
ATP; ADP; CO2; Ammonia; AMP; GDP; Glycine; DNA; GTP; RNA; Glyoxylate; 3'-Phosphoadenylyl sulfate; Adenosine 3',5'-bisphosphate; Sulfate; L-Glutamine; ITP; Urea; IDP; D-Ribose 5-phosphate; 5-Phospho-alpha-D-ribose 1-diphosphate; IMP; dATP; GMP; Adenine; Carbamoyl phosphate; dADP; Oxalate; Adenosine; Adenylyl sulfate; Guanine; Hypoxanthine; dGTP; HCO3-; Inosine; ADP-ribose; Deoxyguanosine; dAMP; dGDP; dGMP; Urate; Xanthine; Guanosine; Allantoate; Deoxyadenosine; 3',5'-Cyclic AMP; (S)-Ureidoglycolate; alpha-D-Ribose 1-phosphate; Xanthosine 5'-phosphate; XTP; Oxalureate; 3',5'-Cyclic GMP; Guanosine 3',5'-bis(diphosphate); P1,P4-Bis(5'-adenosyl)tetraphosphate; P1,P4-Bis(5'-guanosyl) tetraphosphate; dIDP; dITP; 3'-AMP; Oxamate; Xanthosine; (S)-Ureidoglycine; (R)(-)-Allantoin; (S)-Allantoin; 2',3'-Cyclic AMP; N-Formiminoglycine; 5-Phosphoribosylamine; Aminoimidazole ribotide; Adenosine tetraphosphate; Inosine 5'-tetraphosphate; N6-(1,2-Dicarboxyethyl)-AMP; 5'-Phosphoribosylglycinamide; 5-Amino-4-imidazolecarboxyamide; 5'-Phosphoribosyl-N-formylglycinamide; P1,P4-Bis(5'-xanthosyl) tetraphosphate; Guanosine 3'-diphosphate 5'-triphosphate; 2-(Formamido)-N1-(5'-phosphoribosyl)acetamidine; 1-(5'-Phosphoribosyl)-5-amino-4-imidazolecarboxamide; 1-(5'-Phosphoribosyl)-5-formamido-4-imidazolecarboxamide; 1-(5-Phospho-D-ribosyl)-5-amino-4-imidazolecarboxylate; 1-(5'-Phosphoribosyl)-5-amino-4-(N-succinocarboxamide)-imidazole; 5-Aminoimidazole; Deoxyinosine; Urate-3-ribonucleoside; 5-Ureido-4-imidazole carboxylate; 5-Amino-4-imidazole carboxylate; Acetyl adenylate; Guanosine 3'-phosphate; 2',3'-Cyclic GMP; Imidazolone; 2'-Deoxyinosine 5'-phosphate; P1,P3-Bis(5'-adenosyl) triphosphate; 5'-Benzoylphosphoadenosine; 5'-Butyrylphosphoinosine; 5-Hydroxyisourate; 5-Hydroxy-2-oxo-4-ureido-2,5-dihydro-1H-imidazole-5-carboxylate; 5-Carboxyamino-1-(5-phospho-D-ribosyl)imidazole; N6-Succino-2-amino-2'-deoxyadenylate; dZMP; dZDP; dZTP; 8-Hydroxyadenine; 2,8-Dihydroxyadenine

Modules complete in this genome:
* De novo purine biosynthesis, PRPP + glutamine => IMP (M00048)
* Adenine ribonucleotide biosynthesis, IMP => ADP,ATP (M00049)
* Guanine ribonucleotide biosynthesis, IMP => GDP,GTP (M00050)
* Deoxyribonucleotide biosynthesis, ADP/GDP/CDP/UDP => dATP/dGTP/dCTP/dUTP (M00053)
* PRPP biosynthesis, ribose-5P => PRPP (M00005)

Related pathways:
* Pentose phosphate pathway; Arginine biosynthesis; Alanine, aspartate and glutamate metabolism; Glycine, serine and threonine metabolism; Histidine metabolism; Glyoxylate and dicarboxylate metabolism; Thiamine metabolism; Riboflavin metabolism; Folate biosynthesis
